# Pyruvate metabolism - Mycobacterium basiliense
KEGG pathway mbai00620
Organism: Mycobacterium basiliense (Prokaryotes > Bacteria > Actinomycetota > Mycobacterium)
Projected from a reference pathway through KEGG orthologs, so not all of it need apply to this organism.
Class: Metabolism > Carbohydrate metabolism

[Pyruvate oxidation, pyruvate => acetyl-CoA (module M00307, complete in this genome)]
Step 1: Pyruvate + Thiamin diphosphate => 2-(alpha-Hydroxyethyl)thiamine diphosphate. Pyruvate + Thiamin diphosphate <=> 2-(alpha-Hydroxyethyl)thiamine diphosphate + CO2 (R00014, EC 1.2.4.1). Catalysed by pyruvate dehydrogenase E1 component: aceE (MB901379_03006).
Step 2: 2-(alpha-Hydroxyethyl)thiamine diphosphate + Enzyme N6-(lipoyl)lysine <=> [Dihydrolipoyllysine-residue acetyltransferase] S-acetyldihydrolipoyllysine + Thiamin diphosphate (R03270, EC 1.2.4.1). Catalysed by pyruvate dehydrogenase E1 component: aceE.
Step 3: [Dihydrolipoyllysine-residue acetyltransferase] S-acetyldihydrolipoyllysine <=> Acetyl-CoA + Enzyme N6-(dihydrolipoyl)lysine. Acetyl-CoA + Enzyme N6-(dihydrolipoyl)lysine <=> CoA + [Dihydrolipoyllysine-residue acetyltransferase] S-acetyldihydrolipoyllysine (R02569, EC 2.3.1.12). Catalysed by pyruvate dehydrogenase E2 component (dihydrolipoyllysine-residue acetyltransferase): dlaT (MB901379_02968).
  Alternative to steps 1-3: Pyruvate => Acetyl-CoA. Pyruvate + CoA + NAD+ <=> Acetyl-CoA + CO2 + NADH + H+ (R00209, EC 1.2.1.104). Catalysed by pyruvate dehydrogenase E1 component: aceE; dihydrolipoyl dehydrogenase: lpdC (MB901379_00671); pyruvate dehydrogenase E2 component (dihydrolipoyllysine-residue acetyltransferase): dlaT. Alternatively: 2 Reduced ferredoxin + Acetyl-CoA + CO2 + 2 H+ <=> 2 Oxidized ferredoxin + Pyruvate + CoA (R01196, EC 1.2.7.11). Catalysed by 2-oxoglutarate/2-oxoacid ferredoxin oxidoreductase subunit alpha: korA (MB901379_03362); 2-oxoglutarate/2-oxoacid ferredoxin oxidoreductase subunit beta: korB (MB901379_03361).
Step 4: Enzyme N6-(dihydrolipoyl)lysine <=> Enzyme N6-(lipoyl)lysine. Enzyme N6-(dihydrolipoyl)lysine + NAD+ <=> Enzyme N6-(lipoyl)lysine + NADH + H+ (R07618, EC 1.8.1.4). Catalysed by dihydrolipoyl dehydrogenase: lpdC.

[Phosphate acetyltransferase-acetate kinase pathway, acetyl-CoA => acetate (module M00579, complete in this genome)]
Step 1: Acetyl-CoA <=> Acetyl phosphate. Acetyl-CoA + Orthophosphate <=> CoA + Acetyl phosphate (R00230, EC 2.3.1.8). Catalysed by phosphate acetyltransferase: pta (MB901379_00592).
Step 2: Acetyl phosphate <=> Acetate. ATP + Acetate <=> ADP + Acetyl phosphate (R00315, EC 2.7.2.1). Catalysed by acetate kinase: ackA (MB901379_00593).

[CAM (Crassulacean acid metabolism), dark (module M00168, complete in this genome)]
Step 1: Phosphoenolpyruvate + CO2 => Oxaloacetate. Orthophosphate + Oxaloacetate <=> H2O + Phosphoenolpyruvate + CO2 (R00345, EC 4.1.1.31). Catalysed by phosphoenolpyruvate carboxylase: ppc (MB901379_02075).
Step 2: Oxaloacetate <=> (S)-Malate. (S)-Malate + NAD+ <=> Oxaloacetate + NADH + H+ (R00342, EC 1.1.1.37). Catalysed by malate dehydrogenase: mdh_2 (MB901379_03661).

[Further reactions]
  Pyruvate <=> Phosphoenolpyruvate. ATP + Pyruvate + Orthophosphate <=> AMP + Phosphoenolpyruvate + Diphosphate (R00206, EC 2.7.9.1). Catalysed by pyruvate, orthophosphate dikinase: ppdK (MB901379_03796).
  Pyruvate <=> Phosphoenolpyruvate. ATP + Pyruvate + H2O <=> AMP + Phosphoenolpyruvate + Orthophosphate (R00199, EC 2.7.9.2). Catalysed by pyruvate, water dikinase: ppsA_3 (MB901379_03053).
  Phosphoenolpyruvate => Pyruvate. ATP + Pyruvate <=> ADP + Phosphoenolpyruvate (R00200, EC 2.7.1.40). Catalysed by pyruvate kinase: pyk (MB901379_02251).
  Acetate <=> Acetyl adenylate. ATP + Acetate <=> Diphosphate + Acetyl adenylate (R00316, EC 6.2.1.1). Catalysed by acetyl-CoA synthetase: acsA (MB901379_04560).
  Acetyl adenylate <=> Acetyl-CoA. Acetyl adenylate + CoA <=> AMP + Acetyl-CoA (R00236, EC 6.2.1.1). Catalysed by acetyl-CoA synthetase: acsA.
  Acetyl-CoA => Acetoacetyl-CoA. 2 Acetyl-CoA <=> CoA + Acetoacetyl-CoA (R00238, EC 2.3.1.16, 2.3.1.9). Catalysed by acetyl-CoA C-acetyltransferase: MB901379_03983, MB901379_04021, fadA_4 (MB901379_04082), MB901379_04402, fadA_7 (MB901379_04424), fadA_8 (MB901379_04436), fadI (MB901379_00413), MB901379_02539, thlA_2 (MB901379_03513), MB901379_03539, fadA_3 (MB901379_03850).
  Acetyl-CoA => (S)-Malate. (S)-Malate + CoA <=> Acetyl-CoA + H2O + Glyoxylate (R00472, EC 2.3.3.9). Catalysed by malate synthase: glcB (MB901379_02510).
  (S)-Malate <=> Pyruvate. (S)-Malate + NAD+ <=> Pyruvate + CO2 + NADH + H+ (R00214, EC 1.1.1.38). Catalysed by malate dehydrogenase (oxaloacetate-decarboxylating): maeA (MB901379_03226), maeB (MB901379_03659).
  Pyruvate => Oxaloacetate. ATP + Pyruvate + HCO3- <=> ADP + Orthophosphate + Oxaloacetate (R00344, EC 6.4.1.1). Catalysed by pyruvate carboxylase: accA1_1 (MB901379_01561).
  Pyruvate => Acetate. Pyruvate + Ubiquinone + H2O <=> Acetate + Ubiquinol + CO2 (R03145, EC 1.2.5.1). Catalysed by pyruvate dehydrogenase (quinone): ydaP (MB901379_01458).
  Acetyl-CoA => Malonyl-CoA. ATP + Acetyl-CoA + HCO3- <=> ADP + Orthophosphate + Malonyl-CoA (R00742, EC 6.4.1.2). Catalysed by acetyl-CoA carboxylase biotin carboxyl carrier protein: MB901379_01219; acetyl-CoA/propionyl-CoA/long-chain acyl-CoA carboxylase, biotin carboxylase, biotin carboxyl carrier protein: accC (MB901379_01146); acetyl-CoA/propionyl-CoA carboxylase carboxyl transferase subunit: accD5_2 (MB901379_03012).
  Acetyl-CoA => alpha-Isopropylmalate. alpha-Isopropylmalate + CoA <=> Acetyl-CoA + 3-Methyl-2-oxobutanoic acid + H2O (R01213, EC 2.3.3.13). Catalysed by 2-isopropylmalate synthase: leuA (MB901379_04634).
  Phosphoenolpyruvate => Pyruvate. Nucleoside triphosphate + Pyruvate <=> NDP + Phosphoenolpyruvate (R02320, EC 2.7.1.40). Catalysed by pyruvate kinase: pyk.
  Oxaloacetate <=> Phosphoenolpyruvate. GTP + Oxaloacetate <=> GDP + Phosphoenolpyruvate + CO2 (R00431, EC 4.1.1.32). Catalysed by phosphoenolpyruvate carboxykinase (GTP): pckG (MB901379_00360).
  Oxaloacetate <=> Phosphoenolpyruvate. ITP + Oxaloacetate <=> IDP + Phosphoenolpyruvate + CO2 (R00726, EC 4.1.1.32). Catalysed by phosphoenolpyruvate carboxykinase (GTP): pckG.
  (S)-Malate <=> Fumarate. (S)-Malate <=> Fumarate + H2O (R01082, EC 4.2.1.2). Catalysed by fumarate hydratase, class II: fumC (MB901379_03824).
  (S)-Malate <=> Oxaloacetate. (S)-Malate + FAD <=> Oxaloacetate + FADH2 (R01257, EC 1.1.5.4). Catalysed by malate dehydrogenase (quinone): mqo (MB901379_01704).
  (S)-Lactate => Pyruvate. (S)-Lactate + 2 Ferricytochrome c <=> Pyruvate + 2 Ferrocytochrome c + 2 H+ (R00196, EC 1.1.2.3). Catalysed by L-lactate dehydrogenase (cytochrome): lldD_2 (MB901379_02546).
  (S)-Lactate => Acetate. (S)-Lactate + Oxygen <=> Acetate + CO2 + H2O (R00319, EC 1.13.12.4). Catalysed by lactate 2-monooxygenase: MB901379_01632.
  Ethanol <=> Acetaldehyde. Ethanol + NADP+ <=> Acetaldehyde + NADPH + H+ (R00746, EC 1.1.1.2). Catalysed by alcohol dehydrogenase (NADP+): adhC (MB901379_01465).
  Acetaldehyde <=> Acetyl-CoA. Acetaldehyde + CoA + NAD+ <=> Acetyl-CoA + NADH + H+ (R00228, EC 1.2.1.10). Catalysed by acetaldehyde dehydrogenase: MB901379_04414.
  Acetaldehyde <=> Acetate. Acetaldehyde + NAD+ + H2O <=> Acetate + NADH + H+ (R00710, EC 1.2.1.3). Catalysed by aldehyde dehydrogenase (NAD+): ald_2 (MB901379_04120), MB901379_04314, calB (MB901379_00282), geoB_1 (MB901379_00379), geoB_2 (MB901379_03443), gbsA (MB901379_03711), MB901379_03779.
  Acetaldehyde <=> Acetate. Acetaldehyde + NADP+ + H2O <=> Acetate + NADPH + H+ (R00711, EC 1.2.1.-). Catalysed by aldehyde dehydrogenase: thcA (MB901379_00667).
  Ethanol <=> Acetaldehyde. Ethanol + NAD+ <=> Acetaldehyde + NADH + H+ (R00754, EC 1.1.1.1). Catalysed by S-(hydroxymethyl)glutathione dehydrogenase / alcohol dehydrogenase: adhD_3 (MB901379_04321); alcohol dehydrogenase, propanol-preferring: adh_2 (MB901379_02532).
  (R)-S-Lactoylglutathione => (R)-Lactate. (R)-S-Lactoylglutathione + H2O <=> Glutathione + (R)-Lactate (R01736, EC 3.1.2.6). Catalysed by hydroxyacylglutathione hydrolase: blh (MB901379_01968).

[Modules complete in this genome]
  Phosphate acetyltransferase-acetate kinase pathway, acetyl-CoA => acetate (M00579)
  CAM (Crassulacean acid metabolism), dark (M00168)
  Pyruvate oxidation, pyruvate => acetyl-CoA (M00307)
